Organism: Sulfobacillus acidophilus DSM 10332. Proteins placed by automatic annotation (unreviewed entries).

Sub-pathway: D-glyceraldehyde 3-phosphate and acetaldehyde from 2-deoxy-alpha-D-ribose 1-phosphate
Step 2 of 2: deoxyribose-phosphate aldolase (EC 4.1.2.4). Genes: deoC (Sulac_2501, G8TW36)
  2-deoxy-D-ribose 5-phosphate = D-glyceraldehyde 3-phosphate + acetaldehyde [RHEA:12821]

Pathway: 2-deoxy-D-ribose 1-phosphate degradation (carbohydrate degradation) in Sulfobacillus acidophilus DSM 10332.
